Organism: Dolosigranulum pigrum ATCC 51524. Proteins placed by automatic annotation (unreviewed entries).

Sub-pathway: D-glyceraldehyde 3-phosphate and glycerone phosphate from D-glucose
Step 2 of 4: glucose-6-phosphate isomerase (EC 5.3.1.9). Genes: pgi (HMPREF9703_01395, H3NFR4)
  alpha-D-glucose 6-phosphate = beta-D-fructose 6-phosphate [RHEA:11816]
Step 3 of 4: 6-phosphofructokinase (EC 2.7.1.11). Genes: pfkA (HMPREF9703_00764, H3NDY3)
  beta-D-fructose 6-phosphate + ATP = beta-D-fructose 1,6-bisphosphate + ADP + H(+) [RHEA:16109]

Sub-pathway: D-glyceraldehyde 3-phosphate from glycerone phosphate
Step 1 of 1: triose-phosphate isomerase (EC 5.3.1.1). Genes: tpiA (HMPREF9703_00004, H3NBS3)
  D-glyceraldehyde 3-phosphate = dihydroxyacetone phosphate [RHEA:18585]

Sub-pathway: pyruvate from D-glyceraldehyde 3-phosphate
Step 2 of 5: phosphoglycerate kinase (EC 2.7.2.3). Genes: pgk (HMPREF9703_00005, H3NBS4)
  (2R)-3-phosphoglycerate + ATP = (2R)-3-phospho-glyceroyl phosphate + ADP [RHEA:14801]
Step 3 of 5: phosphoglycerate mutase (2,3-diphosphoglycerate-dependent) (EC 5.4.2.11); phosphoglycerate mutase (2,3-diphosphoglycerate-independent) (EC 5.4.2.12). Genes: gpmI (HMPREF9703_00003, H3NBS2)
  (2R)-2-phosphoglycerate = (2R)-3-phosphoglycerate [RHEA:15901]
Step 4 of 5: phosphopyruvate hydratase (EC 4.2.1.11). Genes: eno (HMPREF9703_00002, H3NBS1)
  (2R)-2-phosphoglycerate = phosphoenolpyruvate + H2O [RHEA:10164]
Step 5 of 5: pyruvate kinase (EC 2.7.1.40). Genes: HMPREF9703_00765 (H3NDY4)
  pyruvate + ATP = phosphoenolpyruvate + ADP + H(+) [RHEA:18157]

Pathway: glycolysis (carbohydrate degradation) in Dolosigranulum pigrum ATCC 51524.
